# Lipid metabolism > glycerolipid metabolism > glycerolipid degradation > triacylglycerol lipase activities > monoacylglycerol lipase

Organism: Spirodela polyrhiza
Source: MapMan bin assignment (MapMan store resource 545)

Genes assigned to this bin (7):
spipo29g0020700, spipo23g0026900, spipo6g0048200, spipo7g0000400, spipo23g0027000, spipo19g0035600, spipo19g0035400

Identifier: 5.2.10.1.1
Parent bin: Lipid metabolism > glycerolipid metabolism > glycerolipid degradation > triacylglycerol lipase activities
